Organism: Azospirillum ramasamyi. Proteins placed by automatic annotation (unreviewed entries).

Sub-pathway: CDP-diacylglycerol from sn-glycerol 3-phosphate
Step 3 of 3: phosphatidate cytidylyltransferase (EC 2.7.7.41). Genes: DM194_03960 (A0A2U9S2G3)
  a 1,2-diacyl-sn-glycero-3-phosphate + CTP + H(+) = a CDP-1,2-diacyl-sn-glycerol + diphosphate [RHEA:16229]

Pathway: CDP-diacylglycerol biosynthesis (phospholipid metabolism) in Azospirillum ramasamyi.
